# Exopolysaccharide biosynthesis - Limosilactobacillus vaginalis
KEGG pathway lva00543
Organism: Limosilactobacillus vaginalis (Prokaryotes > Bacteria > Bacilli > Limosilactobacillus)
Genes are placed on KEGG's reference pathway by orthology. The organism may not use every step.
Class: Metabolism > Glycan biosynthesis and metabolism

[Genes]
LV515_09150: glycosyltransferase [K11936; EC 2.4.1.-]
